Organism: Limimonas halophila. Proteins placed by automatic annotation (unreviewed entries).

Sub-pathway: 2-hydroxy-3-oxobutyl phosphate from D-ribulose 5-phosphate
Step 1 of 1: 3,4-dihydroxy-2-butanone-4-phosphate synthase (EC 4.1.99.12). Genes: ribB (SAMN05216241_102331, A0A1G7NVP8)
  D-ribulose 5-phosphate = (2S)-2-hydroxy-3-oxobutyl phosphate + formate + H(+) [RHEA:18457]

Sub-pathway: 5-amino-6-(D-ribitylamino)uracil from GTP
Step 2 of 4: diaminohydroxyphosphoribosylaminopyrimidine deaminase (EC 3.5.4.26); 5-amino-6-(5-phosphoribosylamino)uracil reductase (EC 1.1.1.193). Genes: SAMN05216241_102333 (A0A1G7NVT1)
  2,5-diamino-6-hydroxy-4-(5-phosphoribosylamino)-pyrimidine + H2O + H(+) = 5-amino-6-(5-phospho-D-ribosylamino)uracil + NH4(+) [RHEA:21868]
  5-amino-6-(5-phospho-D-ribitylamino)uracil + NADP(+) = 5-amino-6-(5-phospho-D-ribosylamino)uracil + NADPH + H(+) [RHEA:17845]

Sub-pathway: riboflavin from 2-hydroxy-3-oxobutyl phosphate and 5-amino-6-(D-ribitylamino)uracil
Step 1 of 2: 6,7-dimethyl-8-ribityllumazine synthase (EC 2.5.1.78). Genes: ribH (SAMN05216241_102330, A0A1G7NVM4)
  (2S)-2-hydroxy-3-oxobutyl phosphate + 5-amino-6-(D-ribitylamino)uracil = 6,7-dimethyl-8-(1-D-ribityl)lumazine + phosphate + 2 H2O + H(+) [RHEA:26152]

Pathway: riboflavin biosynthesis (cofactor biosynthesis) in Limimonas halophila.
